D-ribose degradation in Caenispirillum salinarum AK4

Class: Carbohydrate metabolism. Proteins placed by automatic annotation (unreviewed entries).

Sub-pathway: D-ribose 5-phosphate from beta-D-ribopyranose
Step 1 of 2: D-ribose pyranase (EC 5.4.99.62). Genes: rbsD (C882_1160, K9GTW5)
  beta-D-ribopyranose = beta-D-ribofuranose [RHEA:25432]
Step 2 of 2: ribokinase (EC 2.7.1.15). Genes: rbsK (C882_1155, K9GTV9)
  D-ribose + ATP = D-ribose 5-phosphate + ADP + H(+) [RHEA:13697]
